Organism: Sulfuriferula nivalis. Proteins placed by automatic annotation (unreviewed entries).

Sub-pathway: L-glutamate 5-semialdehyde from L-glutamate
Step 1 of 2: glutamate 5-kinase (EC 2.7.2.11). Genes: proB (SFSGTM_22450, A0A809SEL7)
  L-glutamate + ATP = L-glutamyl 5-phosphate + ADP [RHEA:14877]
Step 2 of 2: glutamate-5-semialdehyde dehydrogenase (EC 1.2.1.41). Genes: proA (SFSGTM_25780, A0A809SIH0)
  L-glutamate 5-semialdehyde + phosphate + NADP(+) = L-glutamyl 5-phosphate + NADPH + H(+) [RHEA:19541]

Sub-pathway: L-proline from L-glutamate 5-semialdehyde
Step 1 of 1: pyrroline-5-carboxylate reductase (EC 1.5.1.2). Genes: proC (SFSGTM_25870, A0A809RIY4)
  L-proline + NAD(+) = (S)-1-pyrroline-5-carboxylate + NADH + 2 H(+) [RHEA:14105]
  L-proline + NADP(+) = (S)-1-pyrroline-5-carboxylate + NADPH + 2 H(+) [RHEA:14109]

Pathway: L-proline biosynthesis (amino-acid biosynthesis) in Sulfuriferula nivalis.
